AGORA2 Collinsella stercoris DSM 13279, a genome-scale metabolic model of Collinsella stercoris DSM 13279: subsystems with one or two reactions

Aminobenzoate degradation
- 4-nitrophenyl phosphate(2-) + H2O → H+ + phosphate + 4-Hydroxynitrobenzene, p-Nitrophenol in the cytosol. 4-Nitrophenyl phosphate phosphohydrolase (EC 3.1.3.1, 3.1.3.2, 3.1.3.41), encoded by 445975.6.peg.675.

Fatty acid oxidation
- Acetyl-CoA + ATP + Bicarbonate → ADP + H+ + Malonyl-CoA + phosphate in the cytosol. Acetyl Coenzyme A Carboxylase (EC 6.4.1.2), encoded by 445975.6.peg.1770.

Glutathione metabolism
- L-cysteinylglycine + H2O → L-cysteine + Glycine in the cytosol. Alanyl Aminopeptidase (Cys-Gly) (EC 3.4.11.1, 3.4.11.2, 3.4.11.23, 3.4.13.-, 3.4.13.18), encoded by 445975.6.peg.1235 or 445975.6.peg.418 or 445975.6.peg.795.

Biotin metabolism
- Biotinyl-5-AMP + Diphosphate → ATP + Biotin + H+ in the cytosol. biotin-[acetyl-CoA-carboxylase] ligase, irreversible (EC 6.2.1.11, 6.3.4.9, 6.3.4.10, 6.3.4.11, 6.3.4.15), encoded by 445975.6.peg.1774.
- Holocarboxylase (biotin covalent bound to Lys residue of apoC) + ATP + Bicarbonate ⇌ ADP + Carboxybiotin-carboxyl-carrier protein + H+ + phosphate in the cytosol. biotin-carboxyl-carrier-protein:carbon-dioxide ligase (ADP-forming) (EC 6.3.4.14), encoded by 445975.6.peg.1774.

Drug metabolism
- Gemcitabine + H2O + H+ → 2,2-Difluorodeoxyuridine + Ammonium in the cytosol. Cytidine Deaminase (Gemcitabine), encoded by 445975.6.77.peg.

Nucleotide sugar metabolism
- dTTP + D-Glucose 1-phosphate + H+ → dTDP-glucose(2-) + Diphosphate in the cytosol. Glucose-1-Phosphate Thymidylyltransferase (EC 2.7.7.24), encoded by 445975.6.peg.1173 or 445975.6.peg.1213.
- dTDP-glucose(2-) → dTDP-4-dehydro-6-deoxy-alpha-D-glucose(2-) + H2O in the cytosol. DTDPglucose 4, 6-Dehydratase (EC 4.2.1.46), encoded by 445975.6.peg.1172 or 445975.6.peg.1181 or 445975.6.peg.1212.

tRNA Charging
- ATP + L-glutamate + tRNA (Glu) → AMP + L-Glutamyl-tRNA(Glu) + Diphosphate in the cytosol. Glutamyl-tRNA synthetase (EC 6.1.1.17), encoded by 445975.6.peg.1141.

Tetrahydrobiopterin metabolism
- GTP + H2O → 7,8-dihydroneopterin 3-triphosphate(4-) + Formate + H+ in the cytosol. GTP Cyclohydrolase I (EC 3.5.4.16), encoded by 445975.6.1775_1.peg.

Unassigned
- H+ + Oxaloacetate → CO2 + Pyruvate in the cytosol. Oxaloacetate Decarboxylase (EC 1.1.1.38, 1.1.1.40, 4.1.1.-, 4.1.1.3), encoded by 445975.6.peg.1770 and 445975.6.peg.1771 and 445975.6.peg.1773.
- ATP + D-glycerate → 3-Phospho-D-glycerate + ADP + H+ in the cytosol. ATP:(R)-Glycerate 3-Phosphotransferase Ec:2.7.1.31, encoded by 445975.6.peg.905.

Oxidative phosphorylation
- H2O + Diphosphate → H+ + 2 phosphate in the cytosol. Inorganic Diphosphatase (EC 3.6.1.1), encoded by 445975.6.peg.13.

Pentose and glucuronate interconversions
- L-Ribulose 5-phosphate ⇌ L-Xylulose 5-phosphate in the cytosol. L-ribulose-5-phosphate 3-epimerase (EC 5.1.3.22, 5.-.-.-), encoded by 445975.6.1042_38.peg.

Lipopolysaccharide biosynthesis
- dTDP-4-dehydro-6-deoxy-L-mannose(2-) + H+ + NADPH ⇌ dTDP-L-rhamnose + NADP+ in the cytosol. dTDP-4-dehydrorhamnose reductase, reversible (EC 1.1.1.133), encoded by 445975.6.peg.1171 or 445975.6.peg.1211.

ROS detoxification
- Hydrogen peroxide + Reduced thioredoxin → 2 H2O + Oxidized thioredoxin in the cytosol. hydrogen peroxide reductase (thioredoxin) (EC 1.11.1.7), encoded by 445975.6.peg.685.

Sulfur metabolism
- H+ + NADPH + Oxidized thioredoxin ⇌ NADP+ + Reduced thioredoxin in the cytosol. Thioredoxin reductase (EC 1.8.1.9), encoded by 445975.6.peg.1032.

Tryptophan metabolism
- 2-Oxoglutarate + L-tryptophan ⇌ L-glutamate + Indolepyruvate in the cytosol. tryptophan transaminase (EC 2.6.1.27), encoded by 445975.6.peg.301.